Reactions with no subsystem in Aerococcus viridans LL1
Subsystem of AGORA2 Aerococcus viridans LL1, a genome-scale metabolic model of Aerococcus viridans LL1, version 2.01. It holds 8 reactions and 6 genes.

- ADP [cytosol] + 4 H+ [extracellular space] + phosphate [cytosol] -> ATP [cytosol] + H2O [cytosol] + 3 H+ [cytosol]. ATP synthase (four protons for one ATP) (EC 3.6.3.14), no gene assigned.
- 2 Fe2+ + H+ + NAD+ <-> 2 Fe3+ + NADH in the cytosol. Fe2 NAD oxidoreductase, encoded by Y15_RS0104790 or Y15_RS0102020.
- 0.0030965 10-Formyltetrahydrofolate + 0.0030965 2-Demethylmenaquinone 8 + 0.0030965 5-Methyltetrahydrofolate + 0.0030965 acyl carrier protein + 0.025011 Peptidoglycan polymer (n subunits) + 0.0030965 Adenosylcobalamin + 0.42793 L-alanine + 0.0030965 S-Adenosyl-L-methionine + 0.2467 L-arginine + 0.20083 L-asparagine + 0.20083 L-aspartate + 40.1102 ATP + 0.0030965 calcium(2+) + 0.0030965 Chloride + 0.010648 cardiolipin (tetraoctadecanoyl, n-C18:0) + 0.010648 cardiolipin (14-methyl-hexadecanoyl, anteiso-C17) + 0.010648 cardiolipin (15-methyl-hexadecanoyl, iso-C17) + 0.0030965 CoA + 0.0030965 Co2+ + 0.084104 CTP + 0.0030965 Cu2+ + 0.076147 L-cysteine + 0.019419 dATP + 0.012626 dCTP + 0.012626 dGTP + DNA replication + 0.019419 dTTP + 0.0030965 FAD + 0.0030965 Fe2+ + 0.0030965 Fe3+ + 0.21909 L-glutamine + 0.21909 L-glutamate + 0.50987 Glycine + 0.001806 glycerol teichoic acid (n=45), linked, unsubstituted + 0.001806 glycerol teichoic acid (n=45), linked, D-ala substituted + 0.001806 glycerol teichoic acid (n=45), linked, glucose substituted + 0.0030965 Reduced glutathione + 0.13541 GTP + 35.5403 H2O + 0.079264 L-histidine + 0.2418 L-isoleucine + 0.0030965 potassium + 0.37539 L-leucine + 0.28544 L-lysine + 0.1278 L-methionine + 0.0030965 magnesium + 0.0030965 Mn2+ + 0.0030965 Menaquinone 8 + 0.0030965 NAD+ + 0.0030965 NADP+ + 0.010648 phosphatidylethanolamine (dioctadecanoyl, n-C18:0) + 0.010648 Phosphatidylethanolamine (14-methyl-hexadecanoyl, anteiso-C17) + 0.010648 Phosphatidylethanolamine (15-methyl-hexadecanoyl, iso-C17) + 0.010648 Phosphatidylglycerol (dioctadecanoyl, n-C18:0) + 0.010648 Phosphatidylglycerol (14-methyl-hexadecanoyl, anteiso-C17) + 0.010648 Phosphatidylglycerol (15-methyl-hexadecanoyl, iso-C17) + 0.15452 L-phenylalanine + 0.0030965 Protoheme + 0.18435 L-proline + Protein biosynthesis + 0.0030965 Putrescine + 0.0030965 Pyridoxal 5-phosphate + 0.0030965 Ubiquinone-8 + 0.0030965 Riboflavin + RNA transcription + 0.17946 L-serine + 0.0030965 Siroheme + 0.0030965 sulfate + 0.0030965 Spermidine + 0.001885 minor teichoic acid (acetylgalactosamine glucose phosphate, n=30) + 0.001806 teichuronic acid (GlcA + GalNac, 45 repeating unit) + 0.0030965 5,6,7,8-Tetrahydrofolate + 0.0030965 Thiamine diphosphate + 0.21107 L-threonine + 0.047202 L-tryptophan + 0.12068 L-tyrosine + 0.025011 Undecaprenyl diphosphate + 0.001806 UDP-D-glucuronate + 0.090832 UTP + 0.35223 L-valine + 0.0030965 Zinc -> 0.025011 Peptidoglycan polymer (n-1 subunits) + 40 ADP + 0.0030965 apoprotein + Produced biomass + 0.0030965 Cobinamide + 0.0030965 5,6-Dimethylbenzimidazole + 40 H+ + 39.9969 phosphate + 0.48461 Diphosphate in the cytosol. bio1, no gene assigned.
- H+ + NADH + Riboflavin -> NAD+ + Reduced riboflavin in the cytosol. flavin reductase (NAD) (EC 1.5.1.36, 1.5.1.41), encoded by Y15_RS0103565.
- 4.5 H+ [cytosol] + NADH [cytosol] + Ubiquinone-8 [cytosol] -> 3.5 H+ [extracellular space] + NAD+ [cytosol] + Ubiquinol-8 [cytosol]. NADH dehydrogenase (ubiquinone-8 & 3.5 protons) (EC 1.6.5.3), encoded by WP_016896358.1 or Y15_RS0100100.
- 3 H+ [cytosol] + Menaquinone 8 [cytosol] + NADH [cytosol] -> 2 H+ [extracellular space] + Menaquinol 8 [cytosol] + NAD+ [cytosol]. NADH dehydrogenase (menaquinone-8 & 2 protons) (EC 1.6.5.3), encoded by WP_016896358.1 or Y15_RS0100100.
- 2-Demethylmenaquinone 8 [cytosol] + 3.8 H+ [cytosol] + NADH [cytosol] -> 2-Demethylmenaquinol 8 [cytosol] + 2.8 H+ [extracellular space] + NAD+ [cytosol]. NADH dehydrogenase (demethylmenaquinone-8 & 2.8 protons) (EC 1.6.5.3), encoded by WP_016896358.1 or Y15_RS0100100.
- Glycerol 3-phosphate + Chinone <-> Dihydroxyacetone phosphate + Hydroquinone in the cytosol. sn-glycerol 3-phosphate:quinone oxidoreductase, encoded by WP_050857400.1.

Genes: Y15_RS0104790, Y15_RS0102020, Y15_RS0103565, WP_016896358.1, Y15_RS0100100, WP_050857400.1